Amino acid metabolism > glutamate group amino acid biosynthesis > histidine > histidinol dehydrogenase
Manihot esculenta, MapMan bin assignment (MapMan store resource 540)

Identifier: 4.1.2.9
Parent bin: Amino acid metabolism > glutamate group amino acid biosynthesis > histidine

Genes assigned to this bin (1):
- LOC110617796 (histidinol dehydrogenase, chloroplastic)
